Polyamine metabolism > spermidine biosynthesis > spermine synthase
Solanum lycopersicum, MapMan bin assignment (MapMan store resource 539)

Identifier: 8.2.3
Parent bin: Polyamine metabolism > spermidine biosynthesis

Genes assigned to this bin (1):
- SPM1 (SPM1 protein)
